Protein translocation > chloroplast > thylakoid tail-anchored protein insertion system > targeting factor (GET3B/C)
Beta vulgaris subsp. vulgaris, MapMan bin assignment (MapMan store resource 534)

Identifier: 23.1.8.1
Parent bin: Protein translocation > chloroplast > thylakoid tail-anchored protein insertion system

Genes assigned to this bin (1):
- bv6_144220_mwza
